Organism: Gallus gallus

Inferred computationally, by protein orthology, from the curated human pathway; names of forms and residue numbers follow that pathway's proteins.

Steps (the source gives no order; links and order are inferred where one step's product is used by another):

Reaction 1: p-STAT1 binds p-STAT3
Equation: phospho-STAT3(1-770) {O4'-phospho-L-tyrosine at 705} + phospho-STAT1(1-750) {O4'-phospho-L-tyrosine at 701} → p-Y701-STAT1: p-Y-705-STAT3
Takes place in: cytosol
Where:
  p-Y701-STAT1: p-Y-705-STAT3 = complex of phospho-STAT3(1-770) {O4'-phospho-L-tyrosine at 705}, phospho-STAT1(1-750) {O4'-phospho-L-tyrosine at 701}
Evidence (PubMed): 25992861, 14764690, 20519510
Followed by: step 2

Reaction 2: p-Y701-STAT1:p-Y705-STAT3 translocates to the nucleus
Equation: p-Y701-STAT1: p-Y-705-STAT3 [cytosol] → p-Y701-STAT1:p-Y705-STAT3 [nucleoplasm]
Where:
  p-Y701-STAT1:p-Y705-STAT3 = complex of phospho-STAT1(1-750) {O4'-phospho-L-tyrosine at 701}, phospho-STAT3(1-770) {O4'-phospho-L-tyrosine at 705}
Evidence (PubMed): 25992861, 20519510

Participating genes (2): STAT1, STAT3

These steps make up the pathway: Interleukin-27 signaling
Reactome R-GGA-9020956; GO: interleukin-27-mediated signaling pathway (GO:0070106)

Parent pathway: Interleukin-12 family signaling

Evidence (PubMed): 25861977